MapMan bin: Protein homeostasis > proteolysis > serine-type peptidase activities > chloroplast Clp-type protease complex > chaperone component ClpC
Species: Arabidopsis thaliana
Database: MapMan bin assignment (PLAZA 5.0)
Identifier: 19.4.2.9.4
Parent bin: Protein homeostasis > proteolysis > serine-type peptidase activities > chloroplast Clp-type protease complex

Genes assigned to this bin (2):
- HSP93-III (Clp ATPase)
- CLPC1 (CLPC homologue 1)
